Organism: Planctopirus limnophila DSM 3776. Proteins placed by automatic annotation (unreviewed entries).

Sub-pathway: chorismate from D-erythrose 4-phosphate and phosphoenolpyruvate
Step 1 of 7: 3-deoxy-7-phosphoheptulonate synthase (EC 2.5.1.54). Genes: Plim_0134 (D5SN59)
  D-erythrose 4-phosphate + phosphoenolpyruvate + H2O = 7-phospho-2-dehydro-3-deoxy-D-arabino-heptonate + phosphate [RHEA:14717]
Step 2 of 7: 3-dehydroquinate synthase (EC 4.2.3.4). Genes: aroB (Plim_0047, D5SMI0)
  7-phospho-2-dehydro-3-deoxy-D-arabino-heptonate = 3-dehydroquinate + phosphate [RHEA:21968]
Step 3 of 7: 3-dehydroquinate dehydratase (EC 4.2.1.10); shikimate dehydrogenase (NADP(+)) (EC 1.1.1.25). Genes: aroE (Plim_1839, D5SYE1)
  3-dehydroquinate = 3-dehydroshikimate + H2O [RHEA:21096]
  shikimate + NADP(+) = 3-dehydroshikimate + NADPH + H(+) [RHEA:17737]
Step 5 of 7: shikimate kinase (EC 2.7.1.71). Genes: aroK (Plim_1840, D5SYE2)
  shikimate + ATP = 3-phosphoshikimate + ADP + H(+) [RHEA:13121]
Step 6 of 7: 3-phosphoshikimate 1-carboxyvinyltransferase (EC 2.5.1.19). Genes: aroA (Plim_1108, D5STV8)
  3-phosphoshikimate + phosphoenolpyruvate = 5-O-(1-carboxyvinyl)-3-phosphoshikimate + phosphate [RHEA:21256]
Step 7 of 7: chorismate synthase (EC 4.2.3.5). Genes: aroC (Plim_1702, D5SXG5)
  5-O-(1-carboxyvinyl)-3-phosphoshikimate = chorismate + phosphate [RHEA:21020]

Pathway: chorismate biosynthesis (metabolic intermediate biosynthesis) in Planctopirus limnophila DSM 3776.
